AGORA2 Clostridioides mangenotii LM2: Tyrosine metabolism
Organism: Clostridioides mangenotii LM2
3 reactions and 7 genes.

1. phenylacetate-CoA ligase (hydroxyphenylacetate), EC 6.2.1.-
   4-hydroxyphenylacetate + ATP + Coenzyme A <=> AMP + 4-Hydroxyphenylacetyl-CoA + Diphosphate  (cytosol)

2. indolepyruvate ferredoxin oxidoreductase (hydroxyphenylpyvurate), EC 1.2.7.8
   3-(4-hydroxyphenyl)pyruvate + Coenzyme A + Oxidized ferredoxin + proton <=> Carbon dioxide + Reduced ferredoxin + 4-Hydroxyphenylacetyl-CoA  (cytosol)

3. Tyrosine Transaminase, EC 2.6.1.1, 2.6.1.5, 2.6.1.57, 2.6.1.9
   2-Oxoglutarate + L-tyrosine <=> 3-(4-hydroxyphenyl)pyruvate + L-glutamate  (cytosol)
   Genes: (P160_RS0109985 or P160_RS0105930 or P160_RS0101010 or P160_RS0104680 or P160_RS0110865 or P160_RS0106105) or P160_RS0104680 or (P160_RS0107500 and unknown gene)

Genes: P160_RS0109985, P160_RS0105930, P160_RS0101010, P160_RS0104680, P160_RS0110865, P160_RS0106105, P160_RS0107500